UMP biosynthesis via salvage pathway in Arthrobacter cheniae

Class: Pyrimidine metabolism. Proteins placed by automatic annotation (unreviewed entries).

Sub-pathway: UMP from uracil
Step 1 of 1: uracil phosphoribosyltransferase (EC 2.4.2.9). Genes: upp (D6T63_08150, A0A3A5MDW2)
  UMP + diphosphate = 5-phospho-alpha-D-ribose 1-diphosphate + uracil [RHEA:13017]
